Organism: Carpinus fangiana
Source: MapMan bin assignment (PLAZA 5.0)

Genes assigned to this bin (2):
- Cfa021966
- Cfa012691

MapMan bin: Phytohormone action > jasmonic acid > biosynthesis > OPC-8:CoA oxidase (ACX1)
Identifier: 11.7.1.8
Parent bin: Phytohormone action > jasmonic acid > biosynthesis
